DNA replication in Streptomyces triticiradicis

Class: Genetic information processing. Proteins placed by automatic annotation (unreviewed entries).

Member: ribonucleoside-diphosphate reductase (EC 1.17.4.1). Genes: F8144_31360 (A0A7J5D7W7), F8144_31365 (A0A7J5DA12)
  a 2'-deoxyribonucleoside 5'-diphosphate + [thioredoxin]-disulfide + H2O = a ribonucleoside 5'-diphosphate + [thioredoxin]-dithiol [RHEA:23252]
